Fructose and mannose metabolism in Bacteroides stercoris ERR2230062
Subsystem of AGORA2 Bacteroides stercoris ERR2230062, a genome-scale metabolic model of Bacteroides stercoris ERR2230062, version 2.01. It holds 12 reactions and 15 genes.

1. D-Fructose 1-Phosphate D-Glyceraldehyde-3-Phosphate-Lyase (FBA2), EC 4.1.2.13
   D-Fructose 1-phosphate <=> Dihydroxyacetone phosphate + D-Glyceraldehyde  (cytosol)
   Genes: ERR2230062.contigs.RAST.CDS.2867

2. Rhamnulose-1-phosphate aldolase (RMPA), EC 4.1.2.19
   L-Rhamnulose 1-phosphate <=> Dihydroxyacetone phosphate + (S)-lactaldehyde  (cytosol)
   Genes: ERR2230062.contigs.RAST.CDS.1991

3. Hexokinase (D-Mannose:ATP) (HEX4), EC 2.7.1.1, 2.7.1.7
   ATP + D-Mannose => ADP + proton + D-Mannose 6-phosphate  (cytosol)

4. Mannose-6-Phosphate Isomerase (MAN6PI), EC 5.3.1.8
   D-Mannose 6-phosphate <=> D-Fructose 6-phosphate  (cytosol)
   Genes: ERR2230062.contigs.RAST.CDS.2124

5. Phosphomannomutase (PMANM), EC 5.4.2.8
   D-Mannose 1-phosphate <=> D-Mannose 6-phosphate  (cytosol)
   Genes: ERR2230062.contigs.RAST.CDS.1839

6. Mannose-1-Phosphate Guanylyltransferase (GDP) (MAN1PT2), EC 2.7.7.22
   GDP + proton + D-Mannose 1-phosphate => GDP-alpha-D-mannose(2-) + hydrogenphosphate  (cytosol)
   Genes: ERR2230062.contigs.RAST.CDS.338 or ERR2230062.contigs.RAST.CDS.3172

7. GDP-D-Mannose Dehydratase (GMAND), EC 4.2.1.47
   GDP-alpha-D-mannose(2-) => GDP-4-dehydro-6-deoxy-alpha-D-mannose(2-) + Water  (cytosol)
   Genes: ERR2230062.contigs.RAST.CDS.332 or ERR2230062.contigs.RAST.CDS.276

8. GDP-L-Fucose Synthase (GFUCS), EC 1.1.1.271
   GDP-4-dehydro-6-deoxy-alpha-D-mannose(2-) + proton + Nicotinamide adenine dinucleotide phosphate - reduced => GDP-L-fucose(2-) + Nicotinamide adenine dinucleotide phosphate  (cytosol)
   Genes: ERR2230062.contigs.RAST.CDS.335 or ERR2230062.contigs.RAST.CDS.277

9. L-rhamnose isomerase (RMI), EC 5.3.1.14
   L-Rhamnose <=> L-Rhamnulose  (cytosol)
   Genes: ERR2230062.contigs.RAST.CDS.1993

10. rhamnulokinase (RMK), EC 2.7.1.5
   ATP + L-Rhamnulose => ADP + proton + L-Rhamnulose 1-phosphate  (cytosol)
   Genes: ERR2230062.contigs.RAST.CDS.1994

11. xylose isomerase (XYLI2), EC 5.3.1.5
   D-glucose <=> D-Fructose  (cytosol)
   Genes: ERR2230062.contigs.RAST.CDS.2315

12. Hexokinase (D-Fructose:ATP) (HEX7), EC 2.7.1.1, 2.7.1.4
   ATP + D-Fructose => ADP + D-Fructose 6-phosphate + proton  (cytosol)
   Genes: ERR2230062.contigs.RAST.CDS.12 or ERR2230062.contigs.RAST.CDS.1321

Genes: ERR2230062.contigs.RAST.CDS.2867, ERR2230062.contigs.RAST.CDS.335, ERR2230062.contigs.RAST.CDS.277, ERR2230062.contigs.RAST.CDS.332, ERR2230062.contigs.RAST.CDS.276, ERR2230062.contigs.RAST.CDS.12, ERR2230062.contigs.RAST.CDS.1321, ERR2230062.contigs.RAST.CDS.338, ERR2230062.contigs.RAST.CDS.3172, ERR2230062.contigs.RAST.CDS.2124, ERR2230062.contigs.RAST.CDS.1839, ERR2230062.contigs.RAST.CDS.1993, ERR2230062.contigs.RAST.CDS.1994, ERR2230062.contigs.RAST.CDS.1991, ERR2230062.contigs.RAST.CDS.2315